DNA replication in Paraburkholderia caballeronis

Class: Genetic information processing. Proteins placed by automatic annotation (unreviewed entries).

Member: ribonucleoside-diphosphate reductase (EC 1.17.4.1). Genes: SAMN05192542_107241 (A0A1H7PZ84), SAMN05192542_107242 (A0A1H7PZJ1)
  a 2'-deoxyribonucleoside 5'-diphosphate + [thioredoxin]-disulfide + H2O = a ribonucleoside 5'-diphosphate + [thioredoxin]-dithiol [RHEA:23252]
